Glycine cleavage in Shewanella oneidensis MR-1

Genome GCF_000146165.2 (Gammaproteobacteria); 5 of 5 orthologous groups present.

- GcvP1, Glycine cleavage system protein P (pyridoxal-binding), N-terminal domain (COG0403; EC 1.4.4.2): SO_RS03685 (WP_011071084.1, 962 aa)
  N(6)-[(R)-lipoyl]-L-lysyl-[glycine-cleavage complex H protein] + glycine + H(+) = N(6)-[(R)-S(8)-aminomethyldihydrolipoyl]-L-lysyl-[glycine-cleavage complex H protein] + CO2
- GcvP2, Glycine cleavage system protein P (pyridoxal-binding), C-terminal domain (COG1003; EC 1.4.4.2): SO_RS03685 (WP_011071084.1, 962 aa)
  N(6)-[(R)-lipoyl]-L-lysyl-[glycine-cleavage complex H protein] + glycine + H(+) = N(6)-[(R)-S(8)-aminomethyldihydrolipoyl]-L-lysyl-[glycine-cleavage complex H protein] + CO2
- GcvT, Glycine cleavage system protein T (aminomethyltransferase) (COG0404; EC 2.1.2.10): SO_RS03675 (WP_011071082.1, 364 aa)
  N(6)-[(R)-S(8)-aminomethyldihydrolipoyl]-L-lysyl-[protein] + (6S)-5,6,7,8-tetrahydrofolate = N(6)-[(R)-dihydrolipoyl]-L-lysyl-[protein] + (6R)-5,10-methylene-5,6,7,8-tetrahydrofolate + NH4(+)
- GcvH, Glycine cleavage system protein H (lipoate-binding) (COG0509): SO_RS03680 (WP_011071083.1, 129 aa)
- Lpd, Dihydrolipoyl dehydrogenase (COG1249; EC 1.8.1.4): SO_RS02050 (WP_011070784.1, 475 aa), SO_RS21855 (WP_011074290.1, 451 aa)
  N(6)-[(R)-dihydrolipoyl]-L-lysyl-[protein] + NAD(+) = N(6)-[(R)-lipoyl]-L-lysyl-[protein] + NADH + H(+)
